# Osteoclast differentiation - Phocoena phocoena (harbor porpoise)
KEGG pathway pphc04380
Organism: Phocoena phocoena (harbor porpoise) (Eukaryotes > Animals > Mammals > Artiodactyla)
The steps and any description are KEGG's general ones. This genome's genes are matched to them by orthology.
Only part of this genome's gene assignments is listed here.
Class: Organismal Systems > Development and regeneration

The osteoclasts, multinucleared cells originating from the hematopoietic monocyte-macrophage lineage, are responsible for bone resorption. Osteoclastogenesis is mainly regulated by signaling pathways activated by RANK and immune receptors, whose ligands are expressed on the surface of osteoblasts. Signaling from RANK changes gene expression patterns through transcription factors like NFATc1 and characterizes the active osteoclast.

## Interactions and regulation (reference wiring, genes placed by orthology)
- CSF1 activates CSF1R.
- CSF1R indirectly activates GRB2 and PIK3R1 group (PIK3R1, PIK3R2, PIK3R3, PIK3CB, PIK3CA, PIK3CD).
- GRB2 indirectly activates MAPK1/MAPK3.
- PIK3R1 group indirectly activates AKT1/AKT3/AKT2.
- IFNG activates IFNGR1/IFNGR2.
- IFNGR1/IFNGR2 indirectly activates STAT1.
- STAT1 indirectly inhibits TRAF6/TRAF2.
- TRAF6/TRAF2 activates the complex of MAP3K7 + TAB1/TAB2.
- TRAF6/TRAF2 binds LCK/FYN and GAB2.
- TRAF6/TRAF2 indirectly activates RAC1 and MAP3K14.
- LCK/FYN indirectly activates PIK3R1 group.
- MAP3K14 activates CHUK by phosphorylation.
- CHUK activates NFKB2 by phosphorylation.
- NFKB2 induces expression of NFATC1 and IFNB1.
- GAB2 binds PLCG2.
- RAC1 activates NOX1 group (NOX1, CYBA, NCF2, NCF1, NCF4).
- IL1A/IL1B activates IL1R1.
- IL1R1 indirectly activates TRAF6/TRAF2.
- CYLD inhibits TRAF6/TRAF2.
- CYLD binds SQSTM1.
- SQSTM1 binds TRAF6/TRAF2.
- TNF activates TNFRSF1A.
- TNFRSF1A activates TRAF6/TRAF2.
- TGFB1/TGFB2 activates TGFBR1/TGFBR2.
- TNFRSF11B inhibits TNFSF11.
- TNFSF11 activates TNFRSF11A.
- TNFRSF11A activates TRAF6/TRAF2.
- TNFRSF11A indirectly activates BTK/TEC.
- TNFRSF11A indirectly activates FCGR2B/136132514 [FCGR2A]/136124272 [FCGR3] and TYROBP by phosphorylation.
- BTK/TEC activates PLCG2 by phosphorylation.
- BTK/TEC binds BLNK.
- BLNK binds PLCG2.
- FHL2 inhibits TRAF6/TRAF2.
- MAP3K7 indirectly activates MAP2K1, MAP2K6 and MAP2K7 by phosphorylation.
- MAP3K7 activates IKBKB by phosphorylation.
- IKBKB phosphorylates NFKBIA.
- NFKBIA dissociates from NFKB1/RELA.
- NFKB1/RELA induces expression of NFATC1 and IFNB1.
- MAP2K6 activates MAPK13 group (MAPK13, MAPK14, MAPK12, MAPK11) by phosphorylation.
- MAPK13 group activates FOS group (FOS, FOSL1, FOSB, JUN, JUND, JUNB) by phosphorylation.
- FOS group induces expression of NFATC1, IFNB1, CTSK, ACP5, CALCR and ITGB3.
- MAP2K7 activates MAPK9/MAPK10/MAPK8 by phosphorylation.
- MAPK9/MAPK10/MAPK8 activates FOS group by phosphorylation.
- The complex of 136140793 [LILR] + FCGR2B/136132514 [FCGR2A]/136124272 [FCGR3] binds SYK.
- SYK activates BLNK by phosphorylation.
- The complex of 136129625 [TREM2]/136135389 [SIRPA_B1_G] + TYROBP binds SYK.
- Hydrogen peroxide indirectly activates MAPK13 group and MAPK9/MAPK10/MAPK8.
- PPP3CA group (PPP3CA, PPP3CC, PPP3CB, PPP3R2, PPP3R1) activates NFATC1 by dephosphorylation.
- NFATC1 induces expression of CTSK, ACP5, CALCR and ITGB3.
- IFNB1 activates IFNAR1/IFNAR2.
- IFNAR1/IFNAR2 binds JAK1/TYK2.
- JAK1/TYK2 activates STAT1/STAT2 by phosphorylation.
- STAT1/STAT2 binds IRF9.
- IRF9 indirectly inhibits FOS.
- SOCS1/SOCS3 binds JAK1/TYK2.
- CAMK4 activates CREB1 by phosphorylation.
- CREB1 induces expression of CTSK, ACP5, CALCR, ITGB3 and FOS.
- PPARG induces expression of FOS.

## Genes
- PIK3CB (136121894): phosphatidylinositol-4,5-bisphosphate 3-kinase catalytic subunit alpha/beta/delta [K00922; EC 2.7.1.153]
- PIK3CA (136122218): phosphatidylinositol-4,5-bisphosphate 3-kinase catalytic subunit alpha/beta/delta [K00922; EC 2.7.1.153]
- PIK3CD (136137001): phosphatidylinositol-4,5-bisphosphate 3-kinase catalytic subunit alpha/beta/delta [K00922; EC 2.7.1.153]
- CTSK (136119630): cathepsin K [K01371; EC 3.4.22.38]
- NFKB1 (136123425): nuclear factor NF-kappa-B p105 subunit [K02580]
- PIK3R1 (136120986): phosphoinositide-3-kinase regulatory subunit alpha/beta/delta [K02649]
- PIK3R2 (136121133): phosphoinositide-3-kinase regulatory subunit alpha/beta/delta [K02649]
- PIK3R3 (136139988): phosphoinositide-3-kinase regulatory subunit alpha/beta/delta [K02649]
- TNF (136130037): (RefSeq) tumor necrosis factor [K03156]
- TNFRSF1A (136130956): (RefSeq) tumor necrosis factor receptor superfamily member 1A [K03158]
- TRAF2 (136124385): TNF receptor-associated factor 2 [K03173; EC 2.3.2.27]
- TRAF6 (136126845): TNF receptor-associated factor 6 [K03175; EC 2.3.2.27]
- PPP3CA (136123619): serine/threonine-protein phosphatase 2B catalytic subunit [K04348; EC 3.1.3.16]
- PPP3CC (136124059): serine/threonine-protein phosphatase 2B catalytic subunit [K04348; EC 3.1.3.16]
- PPP3CB (136136626): serine/threonine-protein phosphatase 2B catalytic subunit [K04348; EC 3.1.3.16]
- GRB2 (136138086): growth factor receptor-bound protein 2 [K04364]
- MAP2K1 (136118026): mitogen-activated protein kinase kinase 1 [K04368; EC 2.7.12.2]
- MAPK1 (136133325): mitogen-activated protein kinase 1/3 [K04371; EC 2.7.11.24]
- MAPK3 (136134400): mitogen-activated protein kinase 1/3 [K04371; EC 2.7.11.24]
- FOS (136117901): proto-oncogene protein c-fos [K04379]
- IL1A (136133449): (RefSeq) interleukin-1 alpha [K04383]
- IL1R1 (136133724): (RefSeq) interleukin-1 receptor type 1 isoform X1 [K04386]
- TGFBR2 (136128821): TGF-beta receptor type-2 [K04388; EC 2.7.11.30]
- RAC1 (136135112): Ras-related C3 botulinum toxin substrate 1 [K04392]
- TAB1 (136131310): TAK1-binding protein 1 [K04403]
- TAB2 (136132164): TAK1-binding protein 2 [K04404]
- MAP3K7 (136131753): mitogen-activated protein kinase kinase kinase 7 [K04427; EC 2.7.11.25]
- MAP2K7 (136121677): mitogen-activated protein kinase kinase 7 [K04431; EC 2.7.12.2]
- MAP2K6 (136138033): mitogen-activated protein kinase kinase 6 [K04433; EC 2.7.12.2]
- MAPK9 (136120654): mitogen-activated protein kinase 8/9/10 (c-Jun N-terminal kinase) [K04440; EC 2.7.11.24]
- MAPK10 (136123458): mitogen-activated protein kinase 8/9/10 (c-Jun N-terminal kinase) [K04440; EC 2.7.11.24]
- MAPK8 (136136253): mitogen-activated protein kinase 8/9/10 (c-Jun N-terminal kinase) [K04440; EC 2.7.11.24]
- MAPK13 (136129974): p38 MAP kinase [K04441; EC 2.7.11.24]
- MAPK14 (136129975): p38 MAP kinase [K04441; EC 2.7.11.24]
- MAPK12 (136131549): p38 MAP kinase [K04441; EC 2.7.11.24]
- MAPK11 (136131550): p38 MAP kinase [K04441; EC 2.7.11.24]
- NFATC1 (136133300): nuclear factor of activated T-cells, cytoplasmic 1 [K04446]
- JUN (136124869): transcription factor AP-1 [K04448]
- JUND (136120909): transcription factor jun-D [K04449]
- AKT1 (136118632): RAC serine/threonine-protein kinase [K04456; EC 2.7.11.1]
- AKT3 (136136354): RAC serine/threonine-protein kinase [K04456; EC 2.7.11.1]
- AKT2 (136141045): RAC serine/threonine-protein kinase [K04456; EC 2.7.11.1]
- MAP3K14 (136138687): mitogen-activated protein kinase kinase kinase 14 [K04466; EC 2.7.11.25]
- CHUK (136136679): inhibitor of nuclear factor kappa-B kinase subunit alpha [K04467; EC 2.7.11.10]
- NFKB2 (136136108): nuclear factor of kappa light polypeptide gene enhancer in B-cells 2 [K04469]
- FOSL1 (136126822): fos-like antigen 1 [K04502]
- IL1B (136134031): (RefSeq) interleukin-1 beta isoform X1 [K04519]
- CALCR (136127829): calcitonin receptor [K04576]
- TGFBR1 (136124089): TGF-beta receptor type-1 [K04674; EC 2.7.11.30]
- IFNG (136130509): (RefSeq) interferon gamma [K04687]
- IRF9 (136118548): interferon regulatory factor 9 [K04693]
- SOCS1 (136135233): suppressor of cytokine signaling 1 [K04694]
- SOCS3 (136138554): suppressor of cytokine signaling 3 [K04696]
- NFKBIA (136117989): NF-kappa-B inhibitor alpha [K04734]
- RELA (136127446): transcription factor p65 [K04735]
- ITPR1 (136130051): inositol 1,4,5-triphosphate receptor type 1 [K04958]
- ITPR2 (136130544): inositol 1,4,5-triphosphate receptor type 2 [K04959]
- CSF1R (136121674): macrophage colony-stimulating factor 1 receptor [K05090; EC 2.7.10.1]
- IFNAR1 (136122155): (RefSeq) interferon alpha/beta receptor 1 isoform X1 [K05130]
- IFNAR2 (136122351): (RefSeq) interferon alpha/beta receptor 2 [K05131]
- IFNGR1 (136132018): (RefSeq) interferon gamma receptor 1 [K05132]
- IFNGR2 (136122599): (RefSeq) interferon gamma receptor 2 [K05133]
- TNFRSF11A (136132495): (RefSeq) tumor necrosis factor receptor superfamily member 11A [K05147]
- TNFRSF11B (136137146): (RefSeq) tumor necrosis factor receptor superfamily member 11B [K05148]
- IFNB1 (136124478): (RefSeq) interferon beta [K05415]
- CSF1 (136122229): (RefSeq) macrophage colony-stimulating factor 1 isoform X1 [K05453]
- TNFSF11 (136137717): (RefSeq) tumor necrosis factor ligand superfamily member 11 [K05473]
- FYN (136131945): tyrosine-protein kinase Fyn [K05703; EC 2.7.10.2]
- ATP2A2 (136132748): P-type Ca2+ transporter type 2A [K05853; EC 7.2.2.10]
- ATP2A1 (136134554): P-type Ca2+ transporter type 2A [K05853; EC 7.2.2.10]
- ATP2A3 (136139151): P-type Ca2+ transporter type 2A [K05853; EC 7.2.2.10]
- SYK (136124155): spleen tyrosine kinase [K05855; EC 2.7.10.2]
- LCK (136122796): lymphocyte cell-specific protein tyrosine kinase [K05856; EC 2.7.10.2]
- PLCG2 (136140438): phosphatidylinositol phospholipase C, gamma-2 [K05859; EC 3.1.4.11]
- CAMK4 (136121403): calcium/calmodulin-dependent protein kinase IV [K05869; EC 2.7.11.17]
- CREB1 (136125547): cyclic AMP-responsive element-binding protein 1 [K05870]
- PPP3R2 (136124698): serine/threonine-protein phosphatase 2B regulatory subunit [K06268]
- PPP3R1 (136133443): serine/threonine-protein phosphatase 2B regulatory subunit [K06268]
- 136124272: low affinity immunoglobulin gamma Fc receptor III [K06463]
- 136132514: low affinity immunoglobulin gamma Fc receptor II-a [K06472]
- ITGB3 (136138537): integrin beta 3 [K06493]
- 136140793: LOW QUALITY PROTEIN: leukocyte immunoglobulin-like receptor subfamily A member 6 [K06512]
- 136135389: tyrosine-protein phosphatase non-receptor type substrate 1-like [K06551]
- IKBKB (136141826): inhibitor of nuclear factor kappa-B kinase subunit beta [K07209; EC 2.7.11.10]
- IKBKG (136142403): inhibitor of nuclear factor kappa-B kinase subunit gamma [K07210]
- TEC (136123576): tyrosine-protein kinase Tec [K07364; EC 2.7.10.2]
- BTK (136142522): Bruton agammaglobulinemia tyrosine kinase [K07370; EC 2.7.10.2]
- BLNK (136136089): B-cell linker protein [K07371]
- TYROBP (136141269): TYRO protein tyrosine kinase binding protein [K07992]
- NOX1 (136142484): NADPH oxidase 1 [K08008]
- CYBA (136141518): cytochrome b-245, alpha polypeptide [K08009]
- NCF2 (136125692): neutrophil cytosolic factor 2 [K08010]
- NCF1 (136135686): neutrophil cytosolic factor 1 [K08011]
- NCF4 (136130489): neutrophil cytosolic factor 4 [K08012]
- GAB2 (136126926): GRB2-associated-binding protein 2 [K08091]
- PPARG (136130061): peroxisome proliferator-activated receptor gamma [K08530]
- CYLD (136140470): ubiquitin carboxyl-terminal hydrolase CYLD [K08601; EC 3.4.19.12]
- JUNB (136120871): transcription factor jun-B [K09028]
- FOSB (136140615): protein FosB [K09029]
- SPI1 (136126747): transcription factor PU.1 [K09438]
- MITF (136129440): microphthalmia-associated transcription factor [K09455]
- JAK1 (136123211): Janus kinase 1 [K11217; EC 2.7.10.2]
- TYK2 (136121704): non-receptor tyrosine-protein kinase TYK2 [K11219; EC 2.7.10.2]
- STAT1 (136126109): signal transducer and activator of transcription 1 [K11220]
- STAT2 (136130942): signal transducer and activator of transcription 2 [K11221]
- FCGR2B (136128247): low affinity immunoglobulin gamma Fc receptor II-b [K12560]
- TGFB1 (136141311): (RefSeq) transforming growth factor beta-1 proprotein isoform X1 [K13375]
- TGFB2 (136119939): (RefSeq) transforming growth factor beta-2 proprotein isoform X1 [K13376]
- 136129625: triggering receptor expressed on myeloid cells 2 [K14378]
- ACP5 (136120546): tartrate-resistant acid phosphatase type 5 [K14379; EC 3.1.3.2]
- FHL2 (136133918): four and a half LIM domains protein 2 [K14380]
- SQSTM1 (136119873): sequestosome 1 [K14381]
- NFATC2 (136135435): nuclear factor of activated T-cells, cytoplasmic 2 [K17332]
- TMEM64 (136137258): transmembrane protein 64 [K26770]
